# RNA biosynthesis > RNA polymerase II-dependent transcription > transcription co-activation > SAGA complex > DUB histone deubiquitinating module

Organism: Zoysia japonica ssp. nagirizaki
Source: MapMan bin assignment (PLAZA 5.0)

RNA biosynthesis > RNA polymerase II-dependent transcription > transcription co-activation > SAGA complex > DUB histone deubiquitinating module > component SGF11 (1):
- Zjn_sc00016.1.g00470.1.am.mk

RNA biosynthesis > RNA polymerase II-dependent transcription > transcription co-activation > SAGA complex > DUB histone deubiquitinating module > component UBP22 (1):
- Zjn_sc00023.1.g04650.1.cf.mkhc

RNA biosynthesis > RNA polymerase II-dependent transcription > transcription co-activation > SAGA complex > DUB histone deubiquitinating module > component SUS1/ENY2 (2):
Zjn_sc00009.1.g02570.1.sm.mkhc Zjn_sc00034.1.g03000.1.am.mkhc

Identifier: 15.3.4.3.2
Parent bin: RNA biosynthesis > RNA polymerase II-dependent transcription > transcription co-activation > SAGA complex
Child terms with annotated genes: RNA biosynthesis > RNA polymerase II-dependent transcription > transcription co-activation > SAGA complex > DUB histone deubiquitinating module > component SGF11 (1); RNA biosynthesis > RNA polymerase II-dependent transcription > transcription co-activation > SAGA complex > DUB histone deubiquitinating module > component UBP22 (1); RNA biosynthesis > RNA polymerase II-dependent transcription > transcription co-activation > SAGA complex > DUB histone deubiquitinating module > component SUS1/ENY2 (2)
